One subsystem of Path2Models BMID000000141055, a genome-scale metabolic model of Glycine max: 16 reactions and 41 genes.
The model assigns no subsystems; reactions are grouped by the KEGG pathway of their KEGG reaction, so a group may be only a fragment of its pathway. Arrows are two-way because the pipeline did not curate directions.

reaction | equation | compartment | EC | gene rule | PMID
L-tyrosine:2-oxoglutarate aminotransferase | 2-oxoglutarate + L-tyrosine zwitterion ⇌ 3-(4-hydroxyphenyl)pyruvate + L-glutamate | intracellular | 2.6.1.1, 2.6.1.5, 2.6.1.57, 2.6.1.9 | LOC100784392 or LOC100785132 or LOC100787587 or LOC100800297 or LOC100800830 or LOC732650 or LOC100776446 or LOC100804162 or LOC100811514 or LOC100814593 or AAT or LOC547792 or LOC547813 or LOC100784293 | -
4-Hydroxyphenylpyruvate:oxygen oxidoreductase (hydroxylating,decarboxylating) | CO(2) + homogentisate ⇌ 3-(4-hydroxyphenyl)pyruvate + dioxygen | intracellular | 1.13.11.27 | HPPD | -
3-(4-Hydroxyphenyl)pyruvate keto-enol-isomerase | 3-(4-hydroxyphenyl)pyruvate ⇌ 3-(4-hydroxyphenyl)pyruvate | intracellular | 5.3.2.1 | LOC100789311 | -
L-Tyrosine:oxygen oxidoreductase (deaminating) | H(+) + H2O + dioxygen + L-tyrosine zwitterion ⇌ H(+) + NH4(+) + 3-(4-hydroxyphenyl)pyruvate + hydrogen peroxide | intracellular | 1.4.3.2 | LOC100784293 or LOC100784392 or LOC100785132 or LOC100787587 or LOC100800297 or LOC100800830 or LOC100804162 or LOC100811514 or LOC100814593 or AAT or LOC547792 or LOC547813 or LOC732650 | -
L-tyrosine:pyruvate aminotransferase | pyruvate + L-tyrosine zwitterion ⇌ 3-(4-hydroxyphenyl)pyruvate + L-alanine zwitterion | intracellular | 2.6.1.58 | LOC100784293 or LOC100784392 or LOC100785132 or LOC100787587 or LOC100800297 or LOC100800830 or LOC100804162 or LOC100811514 or LOC100814593 or AAT or LOC547792 or LOC547813 or LOC732650 | -
Tyramine:oxygen oxidoreductase(deaminating)(flavin-containing) | H2O + dioxygen + tyramine ⇌ NH4(+) + hydrogen peroxide + (4-hydroxyphenyl)acetaldehyde | intracellular | 1.4.3.21, 1.4.3.22, 1.4.3.4, 1.4.3.6, 1.4.9.2 | LOC100778802 or LOC100783091 or LOC100798722 | -
4-(2-Aminoethyl)-1,2-benzenediol:oxygen oxidoreductase(deaminating)(flavin-containing) | H2O + dopamine + dioxygen ⇌ 3,4-dihydroxyphenylacetaldehyde + NH4(+) + hydrogen peroxide | intracellular | 1.4.3.21, 1.4.3.4, 1.4.3.6, 1.4.9.2 | LOC100778802 or LOC100783091 or LOC100798722 | -
Homogentisate:oxygen 1,2-oxidoreductase (decyclizing) | H(+) + 4-maleylacetoacetate ⇌ homogentisate + dioxygen | intracellular | 1.13.11.5 | HGO2 or HGO1 | -
Succinate-semialdehyde:NADP+ oxidoreductase | 2 H(+) + succinate(2-) + NADPH ⇌ 4-oxobutanoate + H2O + NADP(+) | intracellular | 1.2.1.16, 1.2.1.79 | ALDH5F1 or ALDH5F2 | -
Succinate-semialdehyde:NAD+ oxidoreductase | 2 H(+) + NADH(2-) + succinate(2-) ⇌ 4-oxobutanoate + H2O + NAD(+) | intracellular | 1.2.1.16, 1.2.1.24 | ALDH5F1 or ALDH5F2 | -
3,4-dihydroxyphenylethyleneglycol:NAD+ oxidoreductase | 3,4-dihydroxyphenylethyleneglycol + NAD(+) ⇌ H(+) + NADH(2-) + 3,4-dihydroxymandelaldehyde | intracellular | 1.1.1.1 | LOC100499743 or LOC100783318 or ADH2 or LOC100787307 or LOC100793008 or LOC100801918 or LOC100806887 or LOC100816775 or LOC100817521 or LOC100819896 or LOC100819938 | -
3,4-Dihydroxy-L-phenylalanine carboxy-lyase | H(+) + L-dopa zwitterion ⇌ CO(2) + dopamine | intracellular | 4.1.1.25, 4.1.1.28 | LOC100787822 or LOC100791074 | -
L-tyrosine carboxy-lyase (tyramine-forming) | H(+) + L-tyrosine zwitterion ⇌ CO(2) + tyramine | intracellular | 4.1.1.25, 4.1.1.28 | LOC100787822 or LOC100791074 | -
3-fumarylpyruvate fumarylhydrolase | H2O + 3-fumarylpyruvate ⇌ H(+) + pyruvate + fumarate(2-) | intracellular | 3.7.1.-, 3.7.1.20, 3.7.1.5 | LOC100775700 or LOC100782718 | -
4-fumarylacetoacetate fumarylhydrolase | H2O + 4-fumarylacetoacetate(2-) ⇌ H(+) + acetoacetate + fumarate(2-) | intracellular | 3.7.1.2 | LOC100812790 or LOC100817986 | -
4-Maleylacetoacetate cis-trans-isomerase | 4-maleylacetoacetate ⇌ 4-fumarylacetoacetate(2-) | intracellular | 5.2.1.2 | GSTZ3 | -

Subsystem: Tyrosine metabolism